Pathway: Two-component system - Anaerotignum sp. MB30-C6
KEGG pathway anv02020
Organism: Anaerotignum sp. MB30-C6 (Prokaryotes > Bacteria > Clostridia > Anaerotignum)
Derived from the reference map by orthology, which does not show that the pathway is active here.
Class: Environmental Information Processing > Signal transduction

[Interactions and regulation (reference wiring, genes placed by orthology)]
- Orthophosphate is linked to RBQ60_10520 [phoR] (relation type not given).
- RBQ60_10520 [phoR] activates RBQ60_10525 [phoB1] by phosphorylation.
- Potassium cation activates RBQ60_05930 [kdpD]/RBQ60_07985 [kdpD]/RBQ60_10640 [kdpD].
- RBQ60_05930 [kdpD]/RBQ60_07985 [kdpD]/RBQ60_10640 [kdpD] activates RBQ60_05925 [kdpE]/RBQ60_07990 [kdpE]/RBQ60_10635 [kdpE] by phosphorylation.
- RBQ60_05925 [kdpE]/RBQ60_07990 [kdpE]/RBQ60_10635 [kdpE] induces expression of kdpA, kdpB and RBQ60_07980 [kdpC].
- RBQ60_01675 [vicK] activates RBQ60_01670 [vicR] by phosphorylation.
- The complex of RBQ60_14450 [cheA] + RBQ60_14220 [mcp] group (RBQ60_14220 [mcp], RBQ60_05220 [mcp], RBQ60_05485 [mcp], RBQ60_08050 [mcp], RBQ60_08095 [mcp], RBQ60_08445 [mcp], RBQ60_09055 [mcp], RBQ60_09250 [mcp], RBQ60_09510 [mcp], RBQ60_10090 [mcp], RBQ60_10095 [mcp], RBQ60_10115 [mcp], RBQ60_11105 [mcp]) + RBQ60_14455 [cheW] activates RBQ60_14310 [cheY], RBQ60_14465 [cheB] and RBQ60_14250 [cheV] by phosphorylation.
- RBQ60_14465 [cheB] inhibits RBQ60_14220 [mcp] group by demethylation.
- RBQ60_14460 [cheR] activates RBQ60_14220 [mcp] group by methylation.
- RBQ60_12935 [arlS] activates RBQ60_12940 [arlR] by phosphorylation.
- flgM inhibits RBQ60_14275 [fliA].

[Genes]
- RBQ60_10520: ATP-binding protein [K07636; EC 2.7.13.3]
- RBQ60_10525: response regulator transcription factor [K07658]
- RBQ60_10555: substrate-binding domain-containing protein [K02040]
- RBQ60_05420: trypsin-like peptidase domain-containing protein [K04771; EC 3.4.21.107]
- RBQ60_08210: flagellin [K02406]
- RBQ60_14275: FliA/WhiG family RNA polymerase sigma factor [K02405]
- RBQ60_14330: motility protein A [K02556]
- RBQ60_05930: DUF4118 domain-containing protein [K07646; EC 2.7.13.3]
- RBQ60_07985: sensor histidine kinase KdpD [K07646; EC 2.7.13.3]
- RBQ60_10640: DUF4118 domain-containing protein [K07646; EC 2.7.13.3]
- RBQ60_05925: response regulator transcription factor [K07667]
- RBQ60_07990: response regulator transcription factor [K07667]
- RBQ60_10635: response regulator transcription factor [K07667]
- kdpA (RBQ60_07970): potassium-transporting ATPase subunit KdpA [K01546]
- kdpB (RBQ60_07975): potassium-transporting ATPase subunit KdpB [K01547; EC 7.2.2.6]
- RBQ60_07980: K(+)-transporting ATPase subunit C [K01548]
- RBQ60_01675: ATP-binding protein [K07652; EC 2.7.13.3]
- RBQ60_01670: response regulator [K07668]
- dnaA (RBQ60_00005): chromosomal replication initiator protein DnaA [K02313]
- RBQ60_12935: ATP-binding protein [K18940; EC 2.7.13.3]
- RBQ60_12940: response regulator transcription factor [K18941]
- spo0A (RBQ60_02090): sporulation transcription factor Spo0A [K07699]
- RBQ60_02960: sporulation initiation factor Spo0A C-terminal domain-containing protein [K07699]
- RBQ60_04455: NADP-dependent malic enzyme [K00027; EC 1.1.1.38]
- RBQ60_00825: LytTR family DNA-binding domain-containing protein [K07705]
- RBQ60_07560: accessory gene regulator B family protein [K07813]
- RBQ60_09505: accessory gene regulator B family protein [K07813]
- RBQ60_07540: cyclic lactone autoinducer peptide [K07800]
- RBQ60_09490: cyclic lactone autoinducer peptide [K07800]
- RBQ60_10005: LytTR family DNA-binding domain-containing protein [K07707]
- RBQ60_14500: carbon storage regulator [K03563]
- RBQ60_06995: RcpC/CpaB family pilus assembly protein [K02279]
- RBQ60_06655: CpaF/VirB11 family protein [K02283; EC 7.4.2.8]
- RBQ60_07005: CpaF/VirB11 family protein [K02283; EC 7.4.2.8]
- RBQ60_05445: glutamine synthetase III [K01915; EC 6.3.1.2]
- RBQ60_10420: glutamine synthetase III [K01915; EC 6.3.1.2]
- rpoN (RBQ60_00625): RNA polymerase factor sigma-54 [K03092]
- RBQ60_08960: hydrogenase small subunit [K06282; EC 1.12.99.6]
- RBQ60_08955: nickel-dependent hydrogenase large subunit [K06281; EC 1.12.99.6]
- RBQ60_14460: protein-glutamate O-methyltransferase CheR [K00575; EC 2.1.1.80]
- RBQ60_14220: methyl-accepting chemotaxis protein [K03406]
- RBQ60_05220: methyl-accepting chemotaxis protein [K03406]
- RBQ60_05485: methyl-accepting chemotaxis protein [K03406]
- RBQ60_08050: methyl-accepting chemotaxis protein [K03406]
- RBQ60_08095: methyl-accepting chemotaxis protein [K03406]
- RBQ60_08445: methyl-accepting chemotaxis protein [K03406]
- RBQ60_09055: methyl-accepting chemotaxis protein [K03406]
- RBQ60_09250: methyl-accepting chemotaxis protein [K03406]
- RBQ60_09510: methyl-accepting chemotaxis protein [K03406]
- RBQ60_10090: methyl-accepting chemotaxis protein [K03406]
- RBQ60_10095: methyl-accepting chemotaxis protein [K03406]
- RBQ60_10115: methyl-accepting chemotaxis protein [K03406]
- RBQ60_11105: methyl-accepting chemotaxis protein [K03406]
- RBQ60_14455: chemotaxis protein CheW [K03408]
- RBQ60_14450: chemotaxis protein CheA [K03407; EC 2.7.13.3]
- RBQ60_14310: response regulator [K03413]
- RBQ60_14465: chemotaxis response regulator protein-glutamate methylesterase [K03412; EC 3.1.1.61, 3.5.1.44]
- RBQ60_14250: chemotaxis protein [K03415]
- RBQ60_03350: TRAP transporter small permease [K11689]
- RBQ60_03355: TRAP transporter large permease [K11690]
- RBQ60_04510: TRAP transporter large permease [K11690]
- RBQ60_02610: low molecular weight protein-tyrosine-phosphatase [K25307; EC 3.1.3.48]
- flgM (RBQ60_14470): flagellar biosynthesis anti-sigma factor FlgM [K02398]
